Organism: Solanum tuberosum
Source: MapMan bin assignment (PLAZA 5.0)

Genes assigned to this bin (3):
- LOC102598150 (protein RTE1-HOMOLOG)
- PGSC0003DMG400023786
- PGSC0003DMG400029941

MapMan bin: Phytohormone action > ethylene > perception and signal transduction > receptor regulatory factor (RTE/RTH)
Identifier: 11.5.2.2
Parent bin: Phytohormone action > ethylene > perception and signal transduction
